Organism: Elaeophora elaphi. Proteins placed by automatic annotation (unreviewed entries).

Member: tetrahydrofolate synthase (EC 6.3.2.17). Genes: A0A0R3RF83
  (6S)-5,6,7,8-tetrahydrofolyl-(gamma-L-Glu)(n) + L-glutamate + ATP = (6S)-5,6,7,8-tetrahydrofolyl-(gamma-L-Glu)(n+1) + ADP + phosphate + H(+) [RHEA:10580]

Pathway: tetrahydrofolylpolyglutamate biosynthesis (cofactor biosynthesis) in Elaeophora elaphi.
